Organism: Domibacillus epiphyticus. Proteins placed by automatic annotation (unreviewed entries).

Sub-pathway: 5-phospho-alpha-D-ribose 1-diphosphate from D-ribose 5-phosphate (route I)
Step 1 of 1: ribose-phosphate diphosphokinase (EC 2.7.6.1). Genes: prs (BTO28_10165, A0A1V2A770)
  D-ribose 5-phosphate + ATP = 5-phospho-alpha-D-ribose 1-diphosphate + AMP + H(+) [RHEA:15609]

Not placed at a step:
Member: phosphopentomutase (EC 5.4.2.7). Genes: deoB (BTO28_15255, A0A1V2A4I2)
  2-deoxy-alpha-D-ribose 1-phosphate = 2-deoxy-D-ribose 5-phosphate [RHEA:27658]
  alpha-D-ribose 1-phosphate = D-ribose 5-phosphate [RHEA:18793]

Pathway: 5-phospho-alpha-D-ribose 1-diphosphate biosynthesis (metabolic intermediate biosynthesis) in Domibacillus epiphyticus.
